Organism: Aliigemmobacter aestuarii. Proteins placed by automatic annotation (unreviewed entries).

Sub-pathway: acetyl-CoA from acetate
Step 1 of 2: acetate kinase (EC 2.7.2.1). Genes: ackA (E7811_12370, A0A4S3MLH7)
  acetate + ATP = acetyl phosphate + ADP [RHEA:11352]

Pathway: acetyl-CoA biosynthesis (metabolic intermediate biosynthesis) in Aliigemmobacter aestuarii.
